Pyrimidine salvage in Desulfocurvibacter africanus sub africanus Walvis Bay

Genome GCF_000212675.2 (Thermodesulfobacteriota); 4 of 11 orthologous groups present.

- SsnA, Cytosine deaminase (COG0402; EC 3.5.4.1): DESAF_RS00140 (WP_014258271.1, 495 aa), DESAF_RS13570 (WP_014260710.1, 443 aa), DESAF_RS15700 (WP_014261071.1, 385 aa)
- Upp, Uracil phosphoribosyltransferase (COG0035; EC 2.4.2.9): DESAF_RS16140 (WP_005985909.1, 208 aa)
- PyrR, Uracil phosphoribosyltransferase (COG2065; EC 2.4.2.9): DESAF_RS13430 (WP_272941424.1, 229 aa)
- NrdA, Ribonucleotide reductase alpha subunit (COG0209; EC 1.17.4.1): DESAF_RS05450 (WP_014259241.1, 744 aa)
Not found in this genome: Cdd (COG0295), Udk (COG0572), DeoA (COG0213), NrdB (COG0208), Tdk (COG1435), Udp (COG2820), URH1 (COG1957)
